One subsystem of EMBL GEMs Nitrosomonas mobilis, a genome-scale metabolic model of Nitrosomonas mobilis: 5 reactions and 3 genes.
The model file names no subsystems; reactions are grouped by the subsystem or pathway that their identifiers have in BiGG, VMH, KEGG or MetaCyc, so a group may be only a fragment of its pathway.

1. Allantoinase, EC 3.5.2.5
   Allantoin + H2O → Allantoate + H+  (cytosol)

2. GLYCL 2, EC 2.1.2.10
   CO2 + 5,10-Methylenetetrahydrofolate + Nicotinamide adenine dinucleotide - reduced + Ammonium → Glycine + Nicotinamide adenine dinucleotide + 5,6,7,8-Tetrahydrofolate  (cytosol)
   Genes: WP_090285466.1

3. Carboxylic acid dissociation
   CO2 + H2O ⇌ Carbonic acid  (cytosol)
   Genes: WP_090284694.1

4. Nitrite Reductase (Menaquinole-8, periplasm)
   3 Menaquinol 8 [cytosol] + 2 H+ [periplasm] + Nitrite [periplasm] → 3 Menaquinone 8 [cytosol] + 2 H2O [periplasm] + Ammonium [periplasm]

5. Ureidoglycolate hydrolase, EC 3.5.3.19
   2 H+ + H2O + (-)-Ureidoglycolate → CO2 + Glyoxylate + 2 Ammonium  (cytosol)
   Genes: WP_090284380.1

Subsystem: Nitrogen metabolism